A KEGG organism pathway
Organism: Psychroserpens sp. NJDZ02 (Prokaryotes > Bacteria > Bacteroidota > Psychroserpens)
Genes are placed on KEGG's reference pathway by orthology. The organism may not use every step.

Reaction sequence 1 (genes listed for only part of it)
1. D-Glucose 1-phosphate => UDP-glucose. Reaction R00289. No gene is listed for this step.
2. UDP-glucose => Amylose. Reaction R00292. No gene is listed for this step.
3. From the substrate of step 1: D-Glucose 1-phosphate => ADP-glucose. ATP + D-Glucose 1-phosphate <=> Diphosphate + ADP-glucose (R00948, EC 2.7.7.27). Catalysed by glucose-1-phosphate adenylyltransferase: E9099_14965.
4. ADP-glucose => Amylose. ADP-glucose + Amylose <=> ADP + Amylose (R02421, EC 2.4.1.21). Catalysed by starch synthase: E9099_14960, E9099_08295.
5. Amylose <=> Starch (R02110, EC 2.4.1.18). Catalysed by 1,4-alpha-glucan branching enzyme: glgB (E9099_14970).

Further reactions
  D-Glucose 1-phosphate <=> D-Glucose 6-phosphate (R08639, EC 5.4.2.2). Catalysed by phosphoglucomutase: E9099_12635.
  beta-D-Glucose 1-phosphate <=> D-Glucose 6-phosphate (R11310, EC 5.4.2.6). Catalysed by beta-phosphoglucomutase: pgmB (E9099_09015).
  D-Glucose 6-phosphate <=> D-Fructose 6-phosphate (R00771, EC 5.3.1.9). Catalysed by glucose-6-phosphate isomerase: E9099_08405.
  Cellulose => Cellodextrin. Cellulose + H2O <=> Cellulose + Cellodextrin (R11307, EC 3.2.1.4). Catalysed by endoglucanase: E9099_17595, E9099_18310.
  Cellodextrin <=> Cellobiose (R11308, EC 3.2.1.4). Catalysed by endoglucanase: E9099_17595, E9099_18310.
  Starch <=> Dextrin + Maltose (R02112, EC 3.2.1.1). Catalysed by alpha-amylase: E9099_09035, E9099_02550, E9099_09040.
  Maltose => D-Glucose. Maltose + H2O <=> 2 D-Glucose (R00028, EC 3.2.1.20). Catalysed by alpha-glucosidase: E9099_14975.
  Maltose => D-Glucose + beta-D-Glucose 1-phosphate. Maltose + Orthophosphate <=> D-Glucose + beta-D-Glucose 1-phosphate (R01555, EC 2.4.1.8). Catalysed by maltose phosphorylase: E9099_09020.
  Maltodextrin => Maltose. Maltodextrin + H2O <=> Maltose (R11262, EC 3.2.1.1). Catalysed by alpha-amylase: E9099_09035, E9099_02550, E9099_09040.
  Sucrose => D-Glucose + D-Fructose. Sucrose + H2O <=> D-Fructose + D-Glucose (R00801, EC 3.2.1.20). Catalysed by alpha-glucosidase: E9099_14975.
  D-Fructose => D-Fructose 6-phosphate. ATP + D-Fructose <=> ADP + D-Fructose 6-phosphate (R00760, EC 2.7.1.4). Catalysed by fructokinase: E9099_16210.

Name of this pathway: Starch and sucrose metabolism - Psychroserpens sp. NJDZ02
KEGG pathway psyn00500
Class: Metabolism > Carbohydrate metabolism

Modules complete in this genome
  Glycogen biosynthesis, glucose-1P => glycogen/starch (M00854)
